DNA damage response > mismatch repair (MMR) > MSH2-x mismatch repair heterodimer components > component MSH6
Triticum turgidum, MapMan bin assignment (PLAZA 5.0)

Identifier: 14.7.1.3
Parent bin: DNA damage response > mismatch repair (MMR) > MSH2-x mismatch repair heterodimer components

Genes assigned to this bin (1):
- TRITD5Bv1G125190
